One subsystem of EMBL GEMs Hamadaea tsunoensis DSM 44101, a genome-scale metabolic model of Hamadaea tsunoensis DSM 44101: 118 reactions and 121 genes.
The model file names no subsystems; reactions are grouped by the subsystem or pathway that their identifiers have in BiGG, VMH, KEGG or MetaCyc, so a group may be only a fragment of its pathway.

1. Acyl-carrier protein synthase, EC 2.7.8.7
   Apoprotein + CoA → Acyl carrier protein + H+ + Adenosine 3',5'-bisphosphate  (cytosol)
   Genes: WP_027341759.1

2. 4-amino-4-deoxychorismate synthase, EC 2.6.1.85
   Chorismate + L-Glutamine → 4-amino-4-deoxychorismate + L-Glutamate  (cytosol)
   Genes: WP_084557020.1

3. 4-aminobenzoate synthase, EC 4.1.3.38
   4-amino-4-deoxychorismate → 4-Aminobenzoate + H+ + Pyruvate  (cytosol)
   Genes: WP_051366546.1 or WP_084557020.1

4. Dihydropteroate synthase, EC 2.5.1.15
   4-Aminobenzoate + 6-hydroxymethyl-dihydropterin pyrophosphate → Dihydropteroate + Diphosphate  (cytosol)
   Genes: WP_051366326.1 or WP_084557621.1

5. Dihydrofolate synthase, EC 6.3.2.17
   ATP + Dihydropteroate + L-Glutamate → ADP + 7,8-Dihydrofolate + H+ + Phosphate  (cytosol)
   Genes: WP_027346714.1

6. Dihydrofolate reductase, EC 1.5.1.3
   7,8-Dihydrofolate + H+ + NADPH ⇌ NADP+ + 5,6,7,8-Tetrahydrofolate  (cytosol)
   Genes: WP_027344410.1

7. 1-deoxy-D-xylulose 5-phosphate synthase, EC 2.2.1.7
   Glyceraldehyde 3-phosphate + H+ + Pyruvate → CO2 + 1-deoxy-D-xylulose 5-phosphate  (cytosol)
   Genes: WP_034594171.1

8. 1-deoxy-D-xylulose reductoisomerase, EC 1.1.1.267
   1-deoxy-D-xylulose 5-phosphate + H+ + NADPH → 2-C-methyl-D-erythritol 4-phosphate + NADP+  (cytosol)
   Genes: WP_084558036.1

9. 2-C-methyl-D-erythritol 4-phosphate cytidylyltransferase, EC 2.7.7.60
   2-C-methyl-D-erythritol 4-phosphate + CTP + H+ → 4-(cytidine 5'-diphospho)-2-C-methyl-D-erythritol + Diphosphate  (cytosol)
   Genes: WP_034594459.1

10. 4-(cytidine 5'-diphospho)-2-C-methyl-D-erythritol kinase, EC 2.7.1.148
   4-(cytidine 5'-diphospho)-2-C-methyl-D-erythritol + ATP → 2-phospho-4-(cytidine 5'-diphospho)-2-C-methyl-D-erythritol + ADP + H+  (cytosol)
   Genes: WP_027342574.1

11. 2-C-methyl-D-erythritol 2,4-cyclodiphosphate synthase, EC 4.6.1.12
   2-phospho-4-(cytidine 5'-diphospho)-2-C-methyl-D-erythritol → 2-C-methyl-D-erythritol 2,4-cyclodiphosphate + CMP  (cytosol)
   Genes: WP_027346702.1

12. 2C-methyl-D-erythritol 2,4 cyclodiphosphate dehydratase
   2-C-methyl-D-erythritol 2,4-cyclodiphosphate + NADH → 1-hydroxy-2-methyl-2-(E)-butenyl 4-diphosphate + H2O + NAD+  (cytosol)
   Genes: WP_027346443.1

13. 1-hydroxy-2-methyl-2-(E)-butenyl 4-diphosphate reductase (dmpp), EC 1.17.1.2
   H+ + 1-hydroxy-2-methyl-2-(E)-butenyl 4-diphosphate + NADH → Dimethylallyl diphosphate + H2O + NAD+  (cytosol)
   Genes: WP_027342665.1 or WP_027345283.1

14. Dimethylallyltranstransferase, EC 2.5.1.1
   Dimethylallyl diphosphate + Isopentenyl diphosphate → Geranyl diphosphate + Diphosphate  (cytosol)
   Genes: WP_027345969.1 or WP_051366123.1 or WP_051367907.1

15. Geranyltranstransferase, EC 2.5.1.10
   Geranyl diphosphate + Isopentenyl diphosphate → Farnesyl diphosphate + Diphosphate  (cytosol)
   Genes: WP_027341086.1 or WP_034591272.1 or WP_051366123.1 or WP_051367907.1

16. Octaprenyl pyrophosphate synthase, EC 2.5.1.90
   Farnesyl diphosphate + 5 Isopentenyl diphosphate → All-trans-Octaprenyl diphosphate + 5 Diphosphate  (cytosol)
   Genes: WP_051366294.1

17. 1,4-dihydroxy-2-naphthoate octaprenyltransferase, EC 2.5.1.74
   1,4-Dihydroxy-2-naphthoate + H+ + All-trans-Octaprenyl diphosphate → 2-Demethylmenaquinol 8 + CO2 + Diphosphate  (cytosol)
   Genes: WP_027342964.1 and WP_027342965.1

18. S-adenosylmethione:2-demthylmenaquinole methyltransferase (menaquinone 8), EC 2.1.1.163
   2-Demethylmenaquinol 8 + S-Adenosyl-L-methionine → S-Adenosyl-L-homocysteine + H+ + Menaquinol 8  (cytosol)
   Genes: WP_027341659.1 or WP_027345924.1 or WP_034592174.1 or WP_051367048.1

19. Isopentenyl-diphosphate D-isomerase, EC 5.3.3.2
   Isopentenyl diphosphate ⇌ Dimethylallyl diphosphate  (cytosol)
   Genes: WP_027341582.1 or WP_034591667.1

20. 1-hydroxy-2-methyl-2-(E)-butenyl 4-diphosphate reductase (ipdp), EC 1.17.1.2
   H+ + 1-hydroxy-2-methyl-2-(E)-butenyl 4-diphosphate + NADH → H2O + Isopentenyl diphosphate + NAD+  (cytosol)
   Genes: WP_027342665.1 or WP_027345283.1

21. Pyridoxine 5'-phosphate synthase
   1-deoxy-D-xylulose 5-phosphate + NAD+ + O-Phospho-4-hydroxy-L-threonine → CO2 + H+ + 2 H2O + NADH + Pyridoxine 5'-phosphate + Phosphate  (cytosol)

22. Pyridoxine 5'-phosphate oxidase, EC 1.4.3.5
   O2 + Pyridoxine 5'-phosphate → Hydrogen peroxide + Pyridoxal 5'-phosphate  (cytosol)
   Genes: WP_027342479.1

23. D-alanine transaminase
   D-Alanine + Pyridoxal 5'-phosphate → Pyridoxamine 5'-phosphate + Pyruvate  (cytosol)

24. Hypothetical enyme, EC 3.1.3.74
   H2O + Pyridoxamine 5'-phosphate → Phosphate + Pyridoxamine  (cytosol)
   Genes: WP_027347065.1

25. Pyridoxamine 5'-phosphate oxidase, EC 1.4.3.5
   H2O + O2 + Pyridoxamine 5'-phosphate → Hydrogen peroxide + Ammonium + Pyridoxal 5'-phosphate  (cytosol)
   Genes: WP_027342479.1

26. Pyridoxal 5-phosphate phosphatase, EC 3.1.3.74
   H2O + Pyridoxal 5'-phosphate → Phosphate + Pyridoxal  (cytosol)
   Genes: WP_027342098.1 or WP_027347065.1 or WP_084557898.1

27. Pyridoxal kinase, EC 2.7.1.35
   ATP + Pyridoxal → ADP + H+ + Pyridoxal 5'-phosphate  (cytosol)

28. Pyridoxine 5-phosphate phosphatase, EC 3.1.3.74
   H2O + Pyridoxine 5'-phosphate → Phosphate + Pyridoxine  (cytosol)
   Genes: WP_027347065.1 or WP_084557898.1

29. Thiazole phosphate synthesis
   ATP + L-Cysteine + 1-deoxy-D-xylulose 5-phosphate + L-Tyrosine → 4-Methyl-5-(2-phosphoethyl)-thiazole + L-Alanine + AMP + CO2 + H+ + H2O + Diphosphate + 4-Hydroxy-benzyl alcohol  (cytosol)
   Genes: WP_027347135.1 or WP_051368011.1

30. Thiamine-phosphate diphosphorylase, EC 2.5.1.3
   2-Methyl-4-amino-5-hydroxymethylpyrimidine diphosphate + 4-Methyl-5-(2-phosphoethyl)-thiazole + H+ → Diphosphate + Thiamin monophosphate  (cytosol)
   Genes: WP_027341774.1 or WP_027347137.1

31. Thiamine-phosphate kinase, EC 2.7.4.16
   ATP + Thiamin monophosphate → ADP + Thiamine diphosphate  (cytosol)
   Genes: WP_027343741.1

32. Thiamin pyrophosphatase, EC 3.6.1.15
   H2O + Thiamine diphosphate → H+ + Phosphate + Thiamin monophosphate  (cytosol)
   Genes: WP_027341872.1

33. Acidphosphatase, EC 3.1.3.2
   2 H2O + Thiamine diphosphate → H+ + 2 Phosphate + Thiamin  (cytosol)
   Genes: WP_051366318.1

34. Thiamine kinase, EC 2.7.1.89
   ATP + Thiamin → ADP + H+ + Thiamin monophosphate  (cytosol)

35. Gamma-glutamylcysteine synthetase, EC 6.3.2.2
   ATP + L-Cysteine + L-Glutamate → ADP + Gamma-L-Glutamyl-L-cysteine + H+ + Phosphate  (cytosol)
   Genes: WP_034590870.1

36. Glutathione synthetase, EC 6.3.2.3
   ATP + Gamma-L-Glutamyl-L-cysteine + Glycine → ADP + Reduced glutathione + H+ + Phosphate  (cytosol)

37. Formaldehyde glutathione ligase (spontaneous), EC 4.4.1.22
   Formaldehyde + Reduced glutathione ⇌ Hydroxymethylglutathione  (cytosol)
   Genes: none (spontaneous)

38. Formaldehyde dehydrogenase, EC 1.1.1, 1.1.1.284
   Hydroxymethylglutathione + NAD+ ⇌ S-Formylglutathione + H+ + NADH  (cytosol)
   Genes: WP_027340961.1

39. S-Formylglutathione hydralase, EC 3.1.2.12
   S-Formylglutathione + H2O → Formate + Reduced glutathione + H+  (cytosol)
   Genes: WP_027345927.1

40. Glutathione oxidoreductase, EC 1.8.1.7
   Oxidized glutathione + H+ + NADPH ⇌ 2 Reduced glutathione + NADP+  (cytosol)

41. Glutamyl-tRNA synthetase, EC 6.1.1.24
   ATP + L-Glutamate + TRNA (Glu) → AMP + L-Glutamyl-tRNA(Glu) + Diphosphate  (cytosol)
   Genes: WP_027341023.1

42. Glutamyl-tRNA reductase, EC 1.2.1.70
   L-Glutamyl-tRNA(Glu) + H+ + NADPH → L-Glutamate 1-semialdehyde + NADP+ + TRNA (Glu)  (cytosol)
   Genes: WP_034590861.1

43. Glutamate-1-semialdehyde aminotransferase, EC 5.4.3.8
   L-Glutamate 1-semialdehyde ⇌ 5-Amino-4-oxopentanoate  (cytosol)
   Genes: WP_027341081.1 or WP_051366612.1

44. Porphobilinogen synthase, EC 4.2.1.24
   2 5-Amino-4-oxopentanoate → H+ + 2 H2O + Porphobilinogen  (cytosol)
   Genes: WP_027341790.1

45. Hydroxymethylbilane synthase, EC 4.3.1.8
   H2O + 4 Porphobilinogen → Hydroxymethylbilane + 4 Ammonium  (cytosol)
   Genes: WP_084556861.1

46. Uroporphyrinogen-III synthase, EC 4.2.1.75
   Hydroxymethylbilane → H2O + Uroporphyrinogen III  (cytosol)
   Genes: WP_027341791.1

47. Uroporphyrinogen methyltransferase, EC 2.1.1.107
   2 S-Adenosyl-L-methionine + Uroporphyrinogen III → 2 S-Adenosyl-L-homocysteine + Dihydrosirohydrochlorin + H+  (cytosol)
   Genes: WP_027343713.1

48. Sirohydrochlorin dehydrogenase (NAD), EC 1.3.1.76
   Dihydrosirohydrochlorin + NAD+ → H+ + NADH + Sirohydrochlorin  (cytosol)
   Genes: WP_027343713.1

49. Sirohydrochlorin ferrochelatase, EC 4.99.1.4
   Fe2+ + Sirohydrochlorin → 3 H+ + Siroheme  (cytosol)
   Genes: WP_027343713.1

50. SHCHD3
   Dihydrosirohydrochlorin + NAD+ → H+ + NADH + Sirohydrochlorin 2  (cytosol)
   Genes: WP_027343713.1

51. Uroporphyrinogen decarboxylase (uroporphyrinogen III), EC 4.1.1.37
   4 H+ + Uroporphyrinogen III → 4 CO2 + Coproporphyrinogen III  (cytosol)
   Genes: WP_034594164.1

52. Coproporphyrinogen oxidase (O2 required), EC 1.3.3.3
   Coproporphyrinogen III + 2 H+ + O2 → 2 CO2 + 2 H2O + Protoporphyrinogen IX  (cytosol)
   Genes: WP_027343789.1 or WP_084558110.1

53. Protoporphyrinogen oxidase (aerobic), EC 1.3.3.4
   1.5 O2 + Protoporphyrinogen IX → 3 H2O + Protoporphyrin  (cytosol)
   Genes: WP_027341592.1 or WP_027343620.1 or WP_027346339.1

54. Ferrochelatase, EC 4.99.1.1
   Fe2+ + Protoporphyrin → 2 H+ + Protoheme  (cytosol)
   Genes: WP_027347064.1

55. Oxygen Independent coproporphyrinogen-III oxidase, EC 1.3.99.22
   2 S-Adenosyl-L-methionine + Coproporphyrinogen III → 2 CO2 + 2 5'-Deoxyadenosine + 2 L-Methionine + Protoporphyrinogen IX  (cytosol)
   Genes: WP_084558110.1

56. 5'-deoxyadenosine nuclosidase
   5'-Deoxyadenosine + H2O → 5'-deoxyribose + Adenine  (cytosol)

57. O-Phospho-4-hydroxy-L-threonine:2-oxoglutarate aminotransferase, EC 2.6.1.52
   L-Glutamate + 2-Oxo-3-hydroxy-4-phosphobutanoate ⇌ 2-Oxoglutarate + O-Phospho-4-hydroxy-L-threonine  (cytosol)
   Genes: WP_027342477.1

58. 4-Hydroxy-L-threonine synthase, EC 4.2.3.1
   H2O + O-Phospho-4-hydroxy-L-threonine → 4-Hydroxy-L-threonine + Phosphate  (cytosol)
   Genes: WP_027343610.1

59. 4-Hydroxy-L-threonine kinase, EC 2.7.1
   4-Hydroxy-L-threonine + ATP → ADP + H+ + O-Phospho-4-hydroxy-L-threonine  (cytosol)

60. S-adenosylmethione:2-demethylmenaquinone methyltransferase
   2-Demethylmenaquinone 8 + S-Adenosyl-L-methionine → S-Adenosyl-L-homocysteine + H+ + Menaquinone 8  (cytosol)
   Genes: WP_027341659.1 or WP_034592174.1

61. Aspartate 1-decarboxylase, EC 4.1.1.15
   L-Aspartate + H+ → Beta-Alanine + CO2  (cytosol)
   Genes: WP_027343025.1 or WP_051368030.1

62. Pantothenate synthase, EC 6.3.2.1
   Beta-Alanine + ATP + (R)-Pantoate → AMP + H+ + (R)-Pantothenate + Diphosphate  (cytosol)
   Genes: WP_027343024.1

63. Pantothenate kinase, EC 2.7.1.33
   ATP + (R)-Pantothenate → D-4'-Phosphopantothenate + ADP + H+  (cytosol)
   Genes: WP_027343031.1

64. Phosphopantothenate-cysteine ligase, EC 6.3.2.5
   D-4'-Phosphopantothenate + CTP + L-Cysteine → N-((R)-4-Phosphopantothenoyl)-L-cysteine + CMP + H+ + Diphosphate  (cytosol)
   Genes: WP_027343372.1 or WP_084557565.1 or WP_084558097.1

65. Phosphopantothenoylcysteine decarboxylase, EC 4.1.1.36
   N-((R)-4-Phosphopantothenoyl)-L-cysteine + H+ → CO2 + Pantetheine 4'-phosphate  (cytosol)
   Genes: WP_027343372.1 or WP_084557565.1 or WP_084558097.1

66. Pantetheine-phosphate adenylyltransferase, EC 2.7.7.3
   ATP + H+ + Pantetheine 4'-phosphate → Dephospho-CoA + Diphosphate  (cytosol)
   Genes: WP_027343856.1

67. Dephospho-CoA kinase, EC 2.7.1.24
   ATP + Dephospho-CoA → ADP + CoA + H+  (cytosol)
   Genes: WP_051367322.1

68. L-aspartate oxidase, EC 1.5.99
   L-Aspartate + Fumarate → H+ + Iminoaspartate + Succinate  (cytosol)
   Genes: WP_027343029.1

69. Quinolinate synthase, EC 2.5.1.72
   Dihydroxyacetone phosphate + Iminoaspartate → 2 H2O + Phosphate + Quinolinate  (cytosol)
   Genes: WP_084556650.1

70. Nicotinate-nucleotide diphosphorylase (carboxylating), EC 2.4.2.19
   2 H+ + 5-Phospho-alpha-D-ribose 1-diphosphate + Quinolinate → CO2 + Nicotinate D-ribonucleotide + Diphosphate  (cytosol)
   Genes: WP_027343030.1

71. Biotin synthase (ala-L producing)
   L-Cysteine + Dethiobiotin → L-Alanine + Biotin + 2 H+  (cytosol)
   Genes: WP_034593991.1

72. Biotin synthase, EC 2.8.1.6
   Dethiobiotin + 2 Sulfur ⇌ Biotin + Hydrogen sulfide  (cytosol)
   Genes: WP_034593991.1

73. 3,4-Dihydroxy-2-butanone-4-phosphate synthase, EC 4.1.99.12
   D-Ribulose 5-phosphate → 3,4-dihydroxy-2-butanone 4-phosphate + Formate + H+  (cytosol)
   Genes: WP_027341041.1

74. Riboflavin synthase, EC 2.5.1.78
   4-(1-D-Ribitylamino)-5-aminouracil + 3,4-dihydroxy-2-butanone 4-phosphate → 6,7-Dimethyl-8-(1-D-ribityl)lumazine + 2 H2O + Phosphate  (cytosol)
   Genes: WP_027343363.1 and WP_027343365.1

75. Riboflavin synthase, EC 2.5.1.9
   2 6,7-Dimethyl-8-(1-D-ribityl)lumazine → 4-(1-D-Ribitylamino)-5-aminouracil + Riboflavin  (cytosol)
   Genes: WP_027343363.1 and WP_027343365.1

76. Riboflavin kinase, EC 2.7.1.26
   ATP + Riboflavin → ADP + FMN + H+  (cytosol)
   Genes: WP_027346030.1 or WP_027347252.1

77. FMN adenylyltransferase, EC 2.7.7.2
   ATP + FMN + H+ → FAD + Diphosphate  (cytosol)
   Genes: WP_027346030.1

78. FMN reductase, EC 1.5.1.42
   FMN + H+ + NADH → Reduced FMN + NAD+  (cytosol)
   Genes: WP_027341604.1 or WP_027342990.1

79. FMN reductase, EC 1.5.1.39
   FMN + H+ + NADPH → Reduced FMN + NADP+  (cytosol)
   Genes: WP_027341604.1 or WP_027342990.1

80. 2 3 dihydroxybenzoylserine hydrolase
   2,3-dihydroxybenzoylserine + H2O → 2,3-Dihydroxybenzoate + H+ + L-Serine  (cytosol)

81. 2,3-dihydro-2,3-dihydroxybenzoate dehydrogenase, EC 1.3.1.28
   2,3-Dihydro-2,3-dihydroxybenzoate + NAD+ ⇌ 2,3-Dihydroxybenzoate + H+ + NADH  (cytosol)
   Genes: WP_027341593.1 or WP_027345771.1

82. 2,3-dihydroxybenzoate adenylate synthase, EC 2.7.7.58
   2,3-Dihydroxybenzoate + ATP + H+ → (2,3-Dihydroxybenzoyl)adenylate + Diphosphate  (cytosol)
   Genes: WP_027346618.1

83. Enterochelin synthase
   3 (2,3-Dihydroxybenzoyl)adenylate + 3 L-seryl-AMP → 6 AMP + Enterochelin + 9 H+  (cytosol)
   Genes: WP_027342392.1

84. 2,3-dihydroxybenzoate adenylate synthase, EC 2.7.7.58
   2,3-Dihydroxybenzoate + ATP → (2,3-Dihydroxybenzoyl)adenylate + Diphosphate  (cytosol)
   Genes: WP_027346618.1

85. (L-seryl)adenylate synthase
   ATP + H+ + L-Serine ⇌ Diphosphate + L-seryl-AMP  (cytosol)
   Genes: WP_027344551.1 or WP_034592962.1

86. Erythrose 4-phosphate dehydrogenase, EC 1.2.1.72
   D-Erythrose 4-phosphate + H2O + NAD+ ⇌ 4-Phospho-D-erythronate + 2 H+ + NADH  (cytosol)
   Genes: WP_084558093.1

87. Erythronate 4-phosphate (4per) dehydrogenase, EC 1.1.1.290
   4-Phospho-D-erythronate + NAD+ ⇌ H+ + NADH + 2-Oxo-3-hydroxy-4-phosphobutanoate  (cytosol)

88. Glutathione hydralase (periplasmic), EC 3.4.19, 3.4.19.13
   Reduced glutathione + H2O → Cys-Gly + L-Glutamate  (periplasm)
   Genes: WP_034590870.1

89. GTP cyclohydrolase I, EC 3.5.4.16
   GTP + H2O → 2-Amino-4-hydroxy-6-(erythro-1,2,3-trihydroxypropyl)dihydropteridine triphosphate + Formate + H+  (cytosol)
   Genes: WP_034590989.1

90. Dihydroneopterin triphosphate pyrophosphatase, EC 3.6.1.67
   2-Amino-4-hydroxy-6-(erythro-1,2,3-trihydroxypropyl)dihydropteridine triphosphate + H2O → Dihydroneopterin monophosphate + H+ + Diphosphate  (cytosol)
   Genes: WP_027341731.1 or WP_027341732.1 or WP_027341849.1 or WP_027342672.1 or WP_027343225.1 or WP_051366072.1 or WP_051366771.1 or WP_084557838.1

91. Dihydroneopterin monophosphate dephosphorylase, EC 3.6.1.-
   Dihydroneopterin monophosphate + H2O → Dihydroneopterin + Phosphate  (cytosol)
   Genes: WP_027341849.1 or WP_027341966.1 or WP_027343225.1 or WP_034592934.1 or WP_051366771.1

92. Dihydroneopterin aldolase reversible, EC 4.1.2.25
   Dihydroneopterin ⇌ 6-hydroxymethyl dihydropterin + Glycolaldehyde  (cytosol)
   Genes: WP_027341931.1

93. 6-hydroxymethyl-dihydropterin pyrophosphokinase, EC 2.7.6.3
   6-hydroxymethyl dihydropterin + ATP → 6-hydroxymethyl-dihydropterin pyrophosphate + AMP + H+  (cytosol)

94. GTP cyclohydrolase II (25drapp), EC 3.5.4.25
   GTP + 3 H2O → 2,5-Diamino-6-(ribosylamino)-4-(3H)-pyrimidinone 5'-phosphate + Formate + 2 H+ + Diphosphate  (cytosol)
   Genes: WP_027341041.1

95. Diaminohydroxyphosphoribosylaminopryrimidine deaminase (25drapp), EC 3.5.4.26
   2,5-Diamino-6-(ribosylamino)-4-(3H)-pyrimidinone 5'-phosphate + H+ + H2O → 5-Amino-6-(5'-phosphoribosylamino)uracil + Ammonium  (cytosol)
   Genes: WP_027343366.1

96. 5-amino-6-(5-phosphoribosylamino)uracil reductase, EC 1.1.1.193
   5-Amino-6-(5'-phosphoribosylamino)uracil + H+ + NADPH → 5-Amino-6-(5'-phosphoribitylamino)uracil + NADP+  (cytosol)
   Genes: WP_027343366.1 or WP_027346100.1 or WP_064741659.1

97. Pyrimidine phosphatase, EC 3.1.3.-
   5-Amino-6-(5'-phosphoribitylamino)uracil + H2O → 4-(1-D-Ribitylamino)-5-aminouracil + Phosphate  (cytosol)

98. GTP diphosphokinase, EC 2.7.6.5
   ATP + GTP → AMP + Guanosine 3'-diphosphate 5'-triphosphate + H+  (cytosol)
   Genes: WP_084557306.1

99. Guanosine 3'-diphosphate 5'-triphosphate 3'-diphosphatase, EC 3.1.7.2
   Guanosine 3'-diphosphate 5'-triphosphate + H2O → GTP + Diphosphate  (cytosol)
   Genes: WP_051366188.1

100. Guanosine-5'-triphosphate,3'-diphosphate diphosphatase, EC 3.6.1.40
   Guanosine 3'-diphosphate 5'-triphosphate + H2O → H+ + Phosphate + Guanosine 3',5'-bis(diphosphate)  (cytosol)
   Genes: WP_027341687.1

101. Guanosine-3',5'-bis(diphosphate) 3'-diphosphatase, EC 3.1.7.2
   H2O + Guanosine 3',5'-bis(diphosphate) → GDP + Diphosphate  (cytosol)
   Genes: WP_051366188.1

102. Hydroxymethylpyrimidine kinase (ATP), EC 2.7.1.49
   4-Amino-5-hydroxymethyl-2-methylpyrimidine + ATP → 4-Amino-2-methyl-5-phosphomethylpyrimidine + ADP + H+  (cytosol)
   Genes: WP_027341774.1 or WP_027347134.1

103. Phosphomethylpyrimidine kinase, EC 2.7.4.7
   4-Amino-2-methyl-5-phosphomethylpyrimidine + ATP → 2-Methyl-4-amino-5-hydroxymethylpyrimidine diphosphate + ADP  (cytosol)
   Genes: WP_027341774.1 or WP_027347134.1

104. 2-Methyl-4-amino-5-hydroxymethylpyrimidine diphosphatase
   2-Methyl-4-amino-5-hydroxymethylpyrimidine diphosphate + H2O → 4-Amino-2-methyl-5-phosphomethylpyrimidine + H+ + Phosphate  (cytosol)
   Genes: WP_027341872.1

105. Isochorismate synthase, EC 5.4.4.2
   Chorismate ⇌ Isochorismate  (cytosol)

106. Isochorismatase, EC 3.3.2.1
   H2O + Isochorismate → 2,3-Dihydro-2,3-dihydroxybenzoate + Pyruvate  (cytosol)

107. 3-methyl-2-oxobutanoate hydroxymethyltransferase, EC 2.1.2.11
   3-Methyl-2-oxobutanoate + H2O + 5,10-Methylenetetrahydrofolate → 2-Dehydropantoate + 5,6,7,8-Tetrahydrofolate  (cytosol)
   Genes: WP_027345389.1

108. 2-dehydropantoate 2-reductase, EC 1.1.1.169
   2-Dehydropantoate + H+ + NADPH → NADP+ + (R)-Pantoate  (cytosol)
   Genes: WP_027344864.1 or WP_051367164.1

109. NAD diphosphatase, EC 3.6.1.9
   H2O + NAD+ → AMP + 2 H+ + NMN  (cytosol)
   Genes: WP_027342692.1 or WP_034590413.1

110. NMN nucleosidase, EC 3.2.2.14
   H2O + NMN → H+ + Nicotinamide + Alpha-D-Ribose 5-phosphate  (cytosol)

111. Nicotinamidase, EC 3.5.1.19
   H2O + Nicotinamide → Nicotinate + Ammonium  (cytosol)
   Genes: WP_027343992.1 or WP_027347150.1

112. NAD kinase, EC 2.7.1.23
   ATP + NAD+ → ADP + H+ + NADP+  (cytosol)
   Genes: WP_027345644.1 or WP_034591747.1

113. NAD synthase (nh3), EC 6.3.1.5
   ATP + Deamino-NAD+ + Ammonium → AMP + H+ + NAD+ + Diphosphate  (cytosol)
   Genes: WP_027343718.1

114. Ribosylnicotinamide kinase, EC 2.7.1.22
   ATP + N Ribosylnicotinamide C11H15N2O5 → ADP + H+ + NMN  (cytosol)
   Genes: WP_027341389.1

115. O-succinylbenzoate-CoA synthase, EC 4.2.1.113
   2-Succinyl-6-hydroxy-2,4-cyclohexadiene-1-carboxylate → H2O + O-Succinylbenzoate  (cytosol)
   Genes: WP_027347106.1

116. O-succinylbenzoate-CoA ligase, EC 6.2.1.26
   ATP + CoA + O-Succinylbenzoate → AMP + Diphosphate + O-Succinylbenzoyl-CoA  (cytosol)
   Genes: WP_027343196.1 or WP_034593713.1

117. 1,4-dihydroxy-2-napthoyl-CoA synthase
   H+ + O-Succinylbenzoyl-CoA → 1,4-dihydroxy-2-napthoyl-CoA + H2O  (cytosol)

118. 1,4-dihydroxy-2-napthoyl-CoA thioesterase
   1,4-dihydroxy-2-napthoyl-CoA + H2O → CoA + 1,4-Dihydroxy-2-naphthoate + H+  (cytosol)
   Genes: WP_027342334.1

Subsystem: Cofactor and Prosthetic Group Biosynthesis